A KEGG organism pathway
Organism: Pseudomonas parafulva (Prokaryotes > Bacteria > other Gammaproteobacteria > Pseudomonas)
The steps and any description are KEGG's general ones. This genome's genes are matched to them by orthology.

Genes
* NJ69_01130: ornithine decarboxylase [K01581; EC 4.1.1.17]
* NJ69_13690: ubiquinol-cytochrome C reductase [K00411; EC 7.1.1.8]

The pathway described above: Efferocytosis - Pseudomonas parafulva
KEGG pathway ppv04148
Class: Cellular Processes > Transport and catabolism
